Organism: Bacteroides intestinalis. Proteins placed by automatic annotation (unreviewed entries).

Member: glucuronate isomerase (EC 5.3.1.12). Genes: uxaC (EAJ06_21115, A0A415AFV9), uxaC (EAJ06_11365, A0A4V1YVE6)
  D-glucuronate = D-fructuronate [RHEA:13049]
  aldehydo-D-galacturonate = keto-D-tagaturonate [RHEA:27702]
Member: tagaturonate reductase (EC 1.1.1.58). Genes: uxaB (EAJ06_21125, A0A4Q5H5X9)
  D-altronate + NAD(+) = keto-D-tagaturonate + NADH + H(+) [RHEA:17813]
Member: mannonate dehydratase (EC 4.2.1.8). Genes: uxuA (EAJ06_10110, A0A3E4KRL4), uxuA (EAJ06_12865, A0A4Q5HDT1), EAJ06_11375 (A0A4Q5HFM7)
  D-mannonate = 2-dehydro-3-deoxy-D-gluconate + H2O [RHEA:20097]

Pathway: pentose and glucuronate interconversion (carbohydrate metabolism) in Bacteroides intestinalis.
